Organism: Limnohabitans curvus. Proteins placed by automatic annotation (unreviewed entries).

Sub-pathway: isopentenyl diphosphate from 1-deoxy-D-xylulose 5-phosphate
Step 1 of 6: 1-deoxy-D-xylulose-5-phosphate reductoisomerase (EC 1.1.1.267). Genes: dxr (B9Z44_13105, A0A315EUB0)
  2-C-methyl-D-erythritol 4-phosphate + NADP(+) = 1-deoxy-D-xylulose 5-phosphate + NADPH + H(+) [RHEA:13717]
Step 2 of 6: 2-C-methyl-D-erythritol 4-phosphate cytidylyltransferase (EC 2.7.7.60). Genes: ispD (B9Z44_13020, A0A315EWS1)
  2-C-methyl-D-erythritol 4-phosphate + CTP + H(+) = 4-CDP-2-C-methyl-D-erythritol + diphosphate [RHEA:13429]
Step 3 of 6: 4-(cytidine 5'-diphospho)-2-C-methyl-D-erythritol kinase (EC 2.7.1.148). Genes: ispE (B9Z44_03300, A0A315FZC5)
  4-CDP-2-C-methyl-D-erythritol + ATP = 4-CDP-2-C-methyl-D-erythritol 2-phosphate + ADP + H(+) [RHEA:18437]
Step 4 of 6: 2-C-methyl-D-erythritol 2,4-cyclodiphosphate synthase (EC 4.6.1.12). Genes: ispF (B9Z44_13025, A0A315EUH6)
  4-CDP-2-C-methyl-D-erythritol 2-phosphate = 2-C-methyl-D-erythritol 2,4-cyclic diphosphate + CMP [RHEA:23864]
Step 5 of 6: (E)-4-hydroxy-3-methylbut-2-enyl-diphosphate synthase (flavodoxin) (EC 1.17.7.3). Genes: ispG (B9Z44_13650, A0A315ETB0)
  (2E)-4-hydroxy-3-methylbut-2-enyl diphosphate + oxidized [flavodoxin] + H2O + 2 H(+) = 2-C-methyl-D-erythritol 2,4-cyclic diphosphate + reduced [flavodoxin] [RHEA:43604]
Step 6 of 6: 4-hydroxy-3-methylbut-2-enyl diphosphate reductase (EC 1.17.7.4). Genes: ispH (B9Z44_04565, A0A315EQ22)
  isopentenyl diphosphate + 2 oxidized [2Fe-2S]-[ferredoxin] + H2O = (2E)-4-hydroxy-3-methylbut-2-enyl diphosphate + 2 reduced [2Fe-2S]-[ferredoxin] + 2 H(+) [RHEA:24488]
  dimethylallyl diphosphate + 2 oxidized [2Fe-2S]-[ferredoxin] + H2O = (2E)-4-hydroxy-3-methylbut-2-enyl diphosphate + 2 reduced [2Fe-2S]-[ferredoxin] + 2 H(+) [RHEA:24825]

Pathway: isopentenyl diphosphate biosynthesis via DXP pathway (isoprenoid biosynthesis) in Limnohabitans curvus.
